Ncor1
Organism: Rattus norvegicus (translated from human by orthology)
Evidence: text mining, prediction, high-throughput screens or automatic expansion of pathway diagrams; not curated as such by hand
Identifier: A0A8I6AMG4

Text-mined or predicted regulation:
A6JJR8 acts on Ncor1 [NetworKIN; PMID 17570479]
Cdk2 acts on Ncor1 [NetworKIN; PMID 17570479]
Csnk2a2 acts on Ncor1 [RLIMS-P; PMID 22675025]
Dipk2a acts on Ncor1 [Sparser; PMID 23940660]
Gsk3b acts on Ncor1 [NetworKIN; PMID 17570479]
Ncor1 induces transcription of Ncor1 [ExTRI; PMID 12089344, 12730327, 8816459, 9702189]
Esr1 induces transcription of Ncor1 [ExTRI, RegNetwork, TRED, DoRothEA confidence D; PMID 12730327, 16141343, 9702189]
Esr2 induces transcription of Ncor1 [ExTRI; PMID 22622808, 8816459]
A6KMK2 induces transcription of Ncor1 [ExTRI; PMID 9702189]
Pou1f1 (Pituitary-specific positive transcription factor 1) induces transcription of Ncor1 [ExTRI; PMID 9702189]
Pou4f2 (POU domain, class 4, transcription factor 2) induces transcription of Ncor1 [ExTRI; PMID 9702189]
Thap7 induces transcription of Ncor1 [ExTRI; PMID 15561719]
Transcription factors without a cited paper, each regulates transcription of Ncor1: A0A8I5ZMQ8 [ARACNe-GTEx, PAZAR, DoRothEA confidence D]; A0A8I5ZPH2, Zfx [ReMap, DoRothEA confidence D]; A0A8I6A7Z0, A6KCU0, Rara [RegNetwork, TRED, DoRothEA confidence D]; A6IHU9, E2f4, Ets1, Foxp1, Gata3, Hnf4a [PAZAR, DoRothEA confidence D]; Foxa1 [JASPAR, PAZAR, DoRothEA confidence C]; Kmt2a [ARACNe-GTEx, ReMap, DoRothEA confidence C]